FMN biosynthesis in Pseudonocardia broussonetiae

Class: Cofactor biosynthesis. Proteins placed by automatic annotation (unreviewed entries).

Sub-pathway: FMN from riboflavin (ATP route)
Step 1 of 1: riboflavin kinase (EC 2.7.1.26); FAD synthase (EC 2.7.7.2). Genes: HOP40_16970 (A0A6M6JLK9)
  riboflavin + ATP = FMN + ADP + H(+) [RHEA:14357]
  FMN + ATP + H(+) = FAD + diphosphate [RHEA:17237]
